Fanconi anemia complementation group L
Mus musculus, Rat Genome Database disease ontology annotations

A Fanconi anemia that has material basis in homozygous or compound heterozygous mutation in the PHF9 gene on chromosome 2p16.

Identifier: DOID:0111082
Synonyms: FANCL; FANCL-RELATED CONDITION
Parent terms: is a autosomal recessive disease; is a Fanconi anemia
Evidence codes: ISO sequence orthology

Genes annotated directly (1):
- Fancl (Fanconi anemia, complementation group L): ISO from OMIM; ISO from ClinVar PMID:12973351
